Pathway: Glycine, serine and threonine metabolism - Okeanomitos corallinicola
KEGG pathway ocf00260
Organism: Okeanomitos corallinicola (Prokaryotes > Bacteria > Cyanobacteriota > Okeanomitos)
Derived from the reference map by orthology, which does not show that the pathway is active here.
Only part of this genome's gene assignments is listed here.
Class: Metabolism > Amino acid metabolism

Serine is derived from 3-phospho-D-glycerate, an intermediate of glycolysis, and glycine is derived from serine. Threonine is an essential amino acid, which animals cannot synthesize. In bacteria and plants, threonine is derived from aspartate.

## Glycine cleavage system (module M00621, complete in this genome)
(1) Glycine + Lipoylprotein <=> [Protein]-S8-aminomethyldihydrolipoyllysine + CO2 (R03425, EC 1.4.4.2). Catalysed by glycine cleavage system P protein (glycine dehydrogenase): gcvP (WJM97_16275).
(2) [Protein]-S8-aminomethyldihydrolipoyllysine + Tetrahydrofolate <=> Dihydrolipoylprotein + 5,10-Methylenetetrahydrofolate + Ammonia (R04125, EC 2.1.2.10). Catalysed by glycine cleavage system T protein (aminomethyltransferase): gcvT (WJM97_16285).
(3) Dihydrolipoylprotein => Lipoylprotein. Dihydrolipoylprotein + NAD+ <=> Lipoylprotein + NADH + H+ (R03815, EC 1.8.1.4). Catalysed by dihydrolipoyl dehydrogenase: lpdA (WJM97_18690).
(4) From the substrate of step 2: Glycine + Tetrahydrofolate => Ammonia + 5,10-Methylenetetrahydrofolate. Glycine + Tetrahydrofolate + NAD+ <=> 5,10-Methylenetetrahydrofolate + Ammonia + CO2 + NADH + H+ (R01221, EC 1.4.1.27). Catalysed by glycine cleavage system P protein (glycine dehydrogenase): gcvP; dihydrolipoyl dehydrogenase: lpdA; glycine cleavage system T protein (aminomethyltransferase): gcvT; glycine cleavage system H protein: gcvH (WJM97_16280).

## Further reactions
  L-Homoserine => O-Phospho-L-homoserine. ATP + L-Homoserine <=> ADP + O-Phospho-L-homoserine (R01771, EC 2.7.1.39). Catalysed by homoserine kinase: thrB (WJM97_13710).
  O-Phospho-L-homoserine => L-Threonine. O-Phospho-L-homoserine + H2O <=> L-Threonine + Orthophosphate (R01466, EC 4.2.3.1). Catalysed by threonine synthase: thrC (WJM97_08780), thrC (WJM97_22425).
  Glycine <=> L-Serine. 5,10-Methylenetetrahydrofolate + Glycine + H2O <=> Tetrahydrofolate + L-Serine (R00945, EC 2.1.2.1). Catalysed by glycine hydroxymethyltransferase: glyA (WJM97_17495).
  L-Serine => Pyruvate. L-Serine <=> Pyruvate + Ammonia (R00220, EC 4.3.1.19). Catalysed by threonine dehydratase: ilvA (WJM97_18430).
  3-Phospho-D-glycerate <=> 3-Phosphonooxypyruvate. 3-Phospho-D-glycerate + NAD+ <=> 3-Phosphonooxypyruvate + NADH + H+ (R01513, EC 1.1.1.95). Catalysed by D-3-phosphoglycerate dehydrogenase / 2-oxoglutarate reductase: serA (WJM97_05730).
  L-Threonine => 2-Oxobutanoate. L-Threonine <=> 2-Oxobutanoate + Ammonia (R00996, EC 4.3.1.19). Catalysed by threonine dehydratase: ilvA.
  L-Serine => L-Tryptophan. L-Serine + Indoleglycerol phosphate <=> L-Tryptophan + D-Glyceraldehyde 3-phosphate + H2O (R02722, EC 4.2.1.20). Catalysed by tryptophan synthase alpha chain: trpA (WJM97_18365).
  2-Phospho-D-glycerate <=> 3-Phospho-D-glycerate (R01518, EC 5.4.2.12). Catalysed by 2,3-bisphosphoglycerate-independent phosphoglycerate mutase: gpmI (WJM97_22545).

## Modules complete in this genome
  Glycine cleavage system (M00621)
